Polyamine metabolism > spermidine/spermine > synthesis > S-adenosyl methionine decarboxylase
Chondrus crispus, MapMan bin assignment (Mercator4 X4, Ensembl Plants 39)

Identifier: 8.2.1.1
Parent bin: Polyamine metabolism > spermidine/spermine > synthesis

Genes assigned to this bin (1):
- CHC_T00002455001 (hypothetical protein)
